INO80 family mediated chromatin remodeling pathway
Pan paniscus, Rat Genome Database Pathway Ontology annotations

The INO80 (inositol requiring 80) family of remodelers has been initially purified from Saccharomyces cerevisiae. It promotes transcriptional activation and DNA repair.

Identifier: PW:0001408
Parent terms: is a chromatin remodeling pathway
Evidence codes: ISO sequence orthology

Genes annotated directly (33):
- TRRAP (transformation/transcription domain associated protein): ISO PMID:21502417
- ACTR8 (actin related protein 8): ISO PMID:21502417
- MORF4L2 (mortality factor 4 like 2): ISO PMID:21502417
- SRCAP (Snf2 related CREBBP activator protein): ISO PMID:21502417
- ACTR6 (actin related protein 6): ISO PMID:21502417
- EPC1 (enhancer of polycomb 1): ISO PMID:21502417
- UCHL5 (ubiquitin C-terminal hydrolase L5): ISO PMID:21502417
- VPS72 (vacuolar protein sorting 72 homolog): ISO PMID:21502417
- BRD8 (bromodomain containing 8): ISO PMID:21502417
- EPC2 (enhancer of polycomb 2): ISO PMID:21502417
- LOC100971447 (E1A-binding protein p400): ISO PMID:21502417
- KAT5 (lysine acetyltransferase 5): ISO PMID:21502417
- MCRS1 (microspherule protein 1): ISO PMID:21502417
- MEAF6 (MYST/Esa1 associated factor 6): ISO PMID:21502417
- MORF4L1 (mortality factor 4 like 1): ISO PMID:21502417
- RUVBL1 (RuvB like AAA ATPase 1): ISO PMID:21502417
- ZNHIT1 (zinc finger HIT-type containing 1): ISO PMID:21502417
- ING3 (inhibitor of growth family member 3): ISO PMID:21502417
- MRGBP (MRG domain binding protein): ISO PMID:21502417
- ACTB (actin beta): ISO PMID:21502417
- INO80C (INO80 complex subunit C): ISO PMID:21502417
- YEATS4 (YEATS domain containing 4): ISO PMID:21502417
- RUVBL2 (RuvB like AAA ATPase 2): ISO PMID:21502417
- YY1 (YY1 transcription factor): ISO PMID:21502417
- DMAP1 (DNA methyltransferase 1 associated protein 1): ISO PMID:21502417
- ACTL6A (actin like 6A): ISO PMID:21502417
- ACTR5 (actin related protein 5): ISO PMID:21502417
- INO80D (INO80 complex subunit D): ISO PMID:21502417
- INO80B (INO80 complex subunit B): ISO PMID:21502417
- INO80 (INO80 complex ATPase subunit): ISO PMID:21502417
- INO80E (INO80 complex subunit E): ISO PMID:21502417
- TFPT (TCF3 fusion partner): ISO PMID:21502417
- NFRKB (nuclear factor related to kappaB binding protein): ISO PMID:21502417
